# Rsa1.0_01789.1_g00007.1 targets

Organism: Raphanus sativus
Source: PlantRegMap
Method: promoter motif matches that lie in conserved elements or pass the FunTFBS conservation filter

Targets with a functional binding site (FunTFBS) (148):
Rsa1.0_00001.1_g00069.1, Rsa1.0_00010.1_g00034.1, Rsa1.0_00012.1_g00035.1, Rsa1.0_00016.1_g00038.1, Rsa1.0_00016.1_g00039.1, Rsa1.0_00016.1_g00101.1, Rsa1.0_00025.1_g00041.1, Rsa1.0_00027.1_g00058.1, Rsa1.0_00033.1_g00037.1, Rsa1.0_00033.1_g00038.1, Rsa1.0_00037.1_g00002.1, Rsa1.0_00050.1_g00011.1, Rsa1.0_00056.1_g00001.1, Rsa1.0_00068.1_g00013.1, Rsa1.0_00101.1_g00043.1, Rsa1.0_00127.1_g00019.1, Rsa1.0_00127.1_g00020.1, Rsa1.0_00127.1_g00025.1, Rsa1.0_00135.1_g00029.1, Rsa1.0_00153.1_g00024.1, Rsa1.0_00173.1_g00040.1, Rsa1.0_00185.1_g00005.1, Rsa1.0_00188.1_g00003.1, Rsa1.0_00191.1_g00030.1, Rsa1.0_00194.1_g00001.1,
Rsa1.0_00194.1_g00021.1, Rsa1.0_00198.1_g00027.1, Rsa1.0_00198.1_g00028.1, Rsa1.0_00209.1_g00013.1, Rsa1.0_00237.1_g00012.1, Rsa1.0_00300.1_g00005.1, Rsa1.0_00300.1_g00006.1, Rsa1.0_00330.1_g00008.1, Rsa1.0_00336.1_g00009.1, Rsa1.0_00363.1_g00013.1, Rsa1.0_00365.1_g00014.1, Rsa1.0_00371.1_g00011.1, Rsa1.0_00375.1_g00012.1, Rsa1.0_00387.1_g00002.1, Rsa1.0_00403.1_g00003.1, Rsa1.0_00408.1_g00019.1, Rsa1.0_00422.1_g00008.1, Rsa1.0_00423.1_g00005.1, Rsa1.0_00426.1_g00014.1, Rsa1.0_00427.1_g00011.1, Rsa1.0_00467.1_g00017.1, Rsa1.0_00480.1_g00022.1, Rsa1.0_00491.1_g00014.1, Rsa1.0_00497.1_g00012.1, Rsa1.0_00593.1_g00021.1,
Rsa1.0_00620.1_g00002.1, Rsa1.0_00657.1_g00012.1, Rsa1.0_00657.1_g00013.1, Rsa1.0_00663.1_g00010.1, Rsa1.0_00690.1_g00002.1, Rsa1.0_00699.1_g00004.1, Rsa1.0_00706.1_g00042.1, Rsa1.0_00753.1_g00010.1, Rsa1.0_00796.1_g00001.1, Rsa1.0_00807.1_g00006.1, Rsa1.0_00816.1_g00014.1, Rsa1.0_00821.1_g00002.1, Rsa1.0_00821.1_g00003.1, Rsa1.0_00822.1_g00010.1, Rsa1.0_00825.1_g00004.1, Rsa1.0_00825.1_g00005.1, Rsa1.0_00833.1_g00014.1, Rsa1.0_00897.1_g00010.1, Rsa1.0_00910.1_g00008.1, Rsa1.0_00913.1_g00006.1, Rsa1.0_00915.1_g00022.1, Rsa1.0_00939.1_g00016.1, Rsa1.0_00963.1_g00008.1, Rsa1.0_01001.1_g00003.1, Rsa1.0_01001.1_g00008.1,
Rsa1.0_01029.1_g00023.1, Rsa1.0_01143.1_g00007.1, Rsa1.0_01176.1_g00003.1, Rsa1.0_01194.1_g00005.1, Rsa1.0_01225.1_g00007.1, Rsa1.0_01405.1_g00003.1, Rsa1.0_01485.1_g00011.1, Rsa1.0_01553.1_g00009.1, Rsa1.0_01622.1_g00005.1, Rsa1.0_01622.1_g00006.1, Rsa1.0_01648.1_g00005.1, Rsa1.0_01662.1_g00007.1, Rsa1.0_01662.1_g00009.1, Rsa1.0_01868.1_g00005.1, Rsa1.0_01872.1_g00007.1, Rsa1.0_01880.1_g00005.1, Rsa1.0_01896.1_g00011.1, Rsa1.0_01926.1_g00003.1, Rsa1.0_01926.1_g00004.1, Rsa1.0_01931.1_g00004.1, Rsa1.0_01943.1_g00003.1, Rsa1.0_01951.1_g00009.1, Rsa1.0_01977.1_g00007.1, Rsa1.0_02000.1_g00004.1, Rsa1.0_02000.1_g00005.1,
Rsa1.0_02027.1_g00006.1, Rsa1.0_02043.1_g00010.1, Rsa1.0_02126.1_g00002.1, Rsa1.0_02215.1_g00003.1, Rsa1.0_02295.1_g00005.1, Rsa1.0_02346.1_g00004.1, Rsa1.0_02400.1_g00008.1, Rsa1.0_02466.1_g00007.1, Rsa1.0_02514.1_g00004.1, Rsa1.0_02543.1_g00004.1, Rsa1.0_02581.1_g00007.1, Rsa1.0_02727.1_g00001.1, Rsa1.0_02748.1_g00005.1, Rsa1.0_02808.1_g00003.1, Rsa1.0_02843.1_g00003.1, Rsa1.0_02858.1_g00001.1, Rsa1.0_02868.1_g00002.1, Rsa1.0_02931.1_g00004.1, Rsa1.0_02949.1_g00004.1, Rsa1.0_03034.1_g00002.1, Rsa1.0_03044.1_g00001.1, Rsa1.0_03101.1_g00002.1, Rsa1.0_03247.1_g00003.1, Rsa1.0_03286.1_g00002.1, Rsa1.0_03342.1_g00003.1,
Rsa1.0_03401.1_g00003.1, Rsa1.0_03401.1_g00004.1, Rsa1.0_03463.1_g00004.1, Rsa1.0_03502.1_g00003.1, Rsa1.0_03513.1_g00002.1, Rsa1.0_03532.1_g00003.1, Rsa1.0_03668.1_g00001.1, Rsa1.0_03668.1_g00005.1, Rsa1.0_03862.1_g00006.1, Rsa1.0_04251.1_g00002.1, Rsa1.0_04257.1_g00002.1, Rsa1.0_04375.1_g00003.1, Rsa1.0_04394.1_g00004.1, Rsa1.0_04463.1_g00002.1, Rsa1.0_04525.1_g00005.1, Rsa1.0_04593.1_g00002.1, Rsa1.0_04714.1_g00001.1, Rsa1.0_04720.1_g00003.1, Rsa1.0_04925.1_g00003.1, Rsa1.0_05130.1_g00006.1, Rsa1.0_06073.1_g00002.1, Rsa1.0_06271.1_g00001.1, Rsa1.0_06561.1_g00001.1

Targets with a motif in a conserved element (672):
Rsa1.0_00114.1_g00027.1, Rsa1.0_00940.1_g00006.1, Rsa1.0_02622.1_g00003.1, Rsa1.0_01352.1_g00006.1, Rsa1.0_00305.1_g00004.1, Rsa1.0_01409.1_g00004.1, Rsa1.0_05700.1_g00001.1, Rsa1.0_00276.1_g00001.1, Rsa1.0_06807.1_g00001.1, Rsa1.0_04178.1_g00004.1, Rsa1.0_04422.1_g00004.1, Rsa1.0_01853.1_g00003.1, Rsa1.0_00196.1_g00008.1, Rsa1.0_04022.1_g00001.1, Rsa1.0_00078.1_g00008.1, Rsa1.0_01540.1_g00008.1, Rsa1.0_01405.1_g00007.1, Rsa1.0_01781.1_g00002.1, Rsa1.0_00100.1_g00007.1, Rsa1.0_03388.1_g00004.1, Rsa1.0_01254.1_g00002.1, Rsa1.0_04079.1_g00005.1, Rsa1.0_05501.1_g00002.1, Rsa1.0_00131.1_g00064.1, Rsa1.0_01293.1_g00001.1,
Rsa1.0_00031.1_g00011.1, Rsa1.0_04848.1_g00001.1, Rsa1.0_00158.1_g00017.1, Rsa1.0_04105.1_g00001.1, Rsa1.0_01081.1_g00003.1, Rsa1.0_02036.1_g00004.1, Rsa1.0_00298.1_g00025.1, Rsa1.0_00351.1_g00024.1, Rsa1.0_02896.1_g00005.1, Rsa1.0_00038.1_g00041.1, Rsa1.0_05053.1_g00001.1, Rsa1.0_00218.1_g00012.1, Rsa1.0_00008.1_g00033.1, Rsa1.0_00469.1_g00008.1, Rsa1.0_00224.1_g00035.1, Rsa1.0_00955.1_g00006.1, Rsa1.0_00069.1_g00038.1, Rsa1.0_03670.1_g00001.1, Rsa1.0_04662.1_g00001.1, Rsa1.0_00047.1_g00035.1, Rsa1.0_02823.1_g00001.1, Rsa1.0_00104.1_g00017.1, Rsa1.0_06104.1_g00001.1, Rsa1.0_00457.1_g00037.1, Rsa1.0_01884.1_g00005.1,
Rsa1.0_00001.1_g00061.1, Rsa1.0_00414.1_g00025.1, Rsa1.0_01113.1_g00006.1, Rsa1.0_00049.1_g00014.1, Rsa1.0_01149.1_g00017.1, Rsa1.0_00008.1_g00023.1, Rsa1.0_03761.1_g00001.1, Rsa1.0_00116.1_g00003.1, Rsa1.0_02923.1_g00006.1, Rsa1.0_01818.1_g00003.1, Rsa1.0_03271.1_g00003.1, Rsa1.0_05661.1_g00003.1, Rsa1.0_00067.1_g00033.1, Rsa1.0_05130.1_g00004.1, Rsa1.0_00033.1_g00005.1, Rsa1.0_00049.1_g00013.1, Rsa1.0_00882.1_g00011.1, Rsa1.0_03664.1_g00003.1, Rsa1.0_00016.1_g00035.1, Rsa1.0_00518.1_g00015.1, Rsa1.0_04379.1_g00003.1, Rsa1.0_00611.1_g00007.1, Rsa1.0_02928.1_g00001.1, Rsa1.0_00505.1_g00010.1, Rsa1.0_06021.1_g00002.1,
Rsa1.0_01247.1_g00010.1, Rsa1.0_00566.1_g00006.1, Rsa1.0_00246.1_g00023.1, Rsa1.0_00757.1_g00011.1, Rsa1.0_01117.1_g00009.1, Rsa1.0_00706.1_g00011.1, Rsa1.0_03925.1_g00001.1, Rsa1.0_00098.1_g00031.1, Rsa1.0_00253.1_g00026.1, Rsa1.0_00024.1_g00022.1, Rsa1.0_00575.1_g00011.1, Rsa1.0_01118.1_g00003.1, Rsa1.0_01451.1_g00008.1, Rsa1.0_00092.1_g00025.1, Rsa1.0_00190.1_g00001.1, Rsa1.0_01748.1_g00004.1, Rsa1.0_00047.1_g00027.1, Rsa1.0_02922.1_g00001.1, Rsa1.0_00332.1_g00001.1, Rsa1.0_00347.1_g00018.1, Rsa1.0_00374.1_g00023.1, Rsa1.0_03158.1_g00003.1, Rsa1.0_03664.1_g00004.1, Rsa1.0_01452.1_g00010.1, Rsa1.0_04477.1_g00006.1,
Rsa1.0_02867.1_g00003.1, Rsa1.0_00376.1_g00007.1, Rsa1.0_06787.1_g00002.1, Rsa1.0_01546.1_g00005.1, Rsa1.0_00131.1_g00046.1, Rsa1.0_03410.1_g00004.1, Rsa1.0_00087.1_g00061.1, Rsa1.0_00329.1_g00042.1, Rsa1.0_05081.1_g00003.1, Rsa1.0_02168.1_g00001.1, Rsa1.0_02592.1_g00001.1, Rsa1.0_00682.1_g00006.1, Rsa1.0_06013.1_g00002.1, Rsa1.0_00053.1_g00017.1, Rsa1.0_00217.1_g00011.1, Rsa1.0_00194.1_g00003.1, Rsa1.0_01322.1_g00003.1, Rsa1.0_00092.1_g00026.1, Rsa1.0_01149.1_g00001.1, Rsa1.0_03149.1_g00004.1, Rsa1.0_00730.1_g00003.1, Rsa1.0_03368.1_g00004.1, Rsa1.0_00730.1_g00004.1, Rsa1.0_00460.1_g00008.1, Rsa1.0_00056.1_g00013.1,
Rsa1.0_00204.1_g00013.1, Rsa1.0_01679.1_g00007.1, Rsa1.0_06721.1_g00001.1, Rsa1.0_00031.1_g00036.1, Rsa1.0_00166.1_g00008.1, Rsa1.0_00722.1_g00019.1, Rsa1.0_04315.1_g00006.1, Rsa1.0_00088.1_g00026.1, Rsa1.0_00009.1_g00015.1, Rsa1.0_01352.1_g00005.1, Rsa1.0_01513.1_g00004.1, Rsa1.0_03547.1_g00005.1, Rsa1.0_00208.1_g00007.1, Rsa1.0_01656.1_g00003.1, Rsa1.0_00024.1_g00011.1, Rsa1.0_00010.1_g00004.1, Rsa1.0_00592.1_g00004.1, Rsa1.0_01884.1_g00004.1, Rsa1.0_00087.1_g00019.1, Rsa1.0_01104.1_g00023.1, Rsa1.0_04569.1_g00002.1, Rsa1.0_05354.1_g00001.1, Rsa1.0_01835.1_g00008.1, Rsa1.0_00056.1_g00014.1, Rsa1.0_01602.1_g00008.1,
Rsa1.0_01626.1_g00003.1, Rsa1.0_01130.1_g00007.1, Rsa1.0_02777.1_g00007.1, Rsa1.0_00087.1_g00028.1, Rsa1.0_00618.1_g00008.1, Rsa1.0_00457.1_g00038.1, Rsa1.0_01112.1_g00002.1, Rsa1.0_00859.1_g00007.1, Rsa1.0_00139.1_g00045.1, Rsa1.0_01419.1_g00008.1, Rsa1.0_03953.1_g00003.1, Rsa1.0_00019.1_g00076.1, Rsa1.0_03028.1_g00002.1, Rsa1.0_02532.1_g00003.1, Rsa1.0_00178.1_g00012.1, Rsa1.0_00591.1_g00005.1, Rsa1.0_00014.1_g00023.1, Rsa1.0_03774.1_g00005.1, Rsa1.0_01155.1_g00007.1, Rsa1.0_00096.1_g00028.1, Rsa1.0_04405.1_g00003.1, Rsa1.0_03280.1_g00001.1, Rsa1.0_02536.1_g00003.1, Rsa1.0_01899.1_g00006.1, Rsa1.0_04772.1_g00002.1,
Rsa1.0_00779.1_g00003.1, Rsa1.0_00682.1_g00005.1, Rsa1.0_00576.1_g00006.1, Rsa1.0_00030.1_g00013.1, Rsa1.0_02120.1_g00003.1, Rsa1.0_00092.1_g00035.1, Rsa1.0_00301.1_g00037.1, Rsa1.0_00392.1_g00005.1, Rsa1.0_00890.1_g00018.1, Rsa1.0_01719.1_g00004.1, Rsa1.0_01263.1_g00006.1, Rsa1.0_00030.1_g00014.1, Rsa1.0_00356.1_g00006.1, Rsa1.0_01602.1_g00007.1, Rsa1.0_00022.1_g00033.1, Rsa1.0_04248.1_g00004.1, Rsa1.0_00627.1_g00005.1, Rsa1.0_01249.1_g00022.1, Rsa1.0_01138.1_g00001.1, Rsa1.0_00596.1_g00003.1, Rsa1.0_00727.1_g00008.1, Rsa1.0_02588.1_g00008.1, Rsa1.0_00082.1_g00034.1, Rsa1.0_00067.1_g00032.1, Rsa1.0_00523.1_g00013.1,
Rsa1.0_01182.1_g00013.1, Rsa1.0_00753.1_g00009.1, Rsa1.0_02786.1_g00004.1, Rsa1.0_00025.1_g00003.1, Rsa1.0_00078.1_g00034.1, Rsa1.0_00553.1_g00004.1, Rsa1.0_00741.1_g00005.1, Rsa1.0_01646.1_g00005.1, Rsa1.0_01063.1_g00003.1, Rsa1.0_00359.1_g00002.1, Rsa1.0_03638.1_g00002.1, Rsa1.0_00179.1_g00011.1, Rsa1.0_06408.1_g00002.1, Rsa1.0_03605.1_g00003.1, Rsa1.0_00362.1_g00010.1, Rsa1.0_00884.1_g00004.1, Rsa1.0_00284.1_g00016.1, Rsa1.0_00040.1_g00020.1, Rsa1.0_02643.1_g00001.1, Rsa1.0_01819.1_g00007.1, Rsa1.0_00911.1_g00005.1, Rsa1.0_05367.1_g00003.1, Rsa1.0_03093.1_g00004.1, Rsa1.0_00386.1_g00022.1, Rsa1.0_00194.1_g00002.1,
Rsa1.0_03381.1_g00004.1, Rsa1.0_00344.1_g00021.1, Rsa1.0_00058.1_g00020.1, Rsa1.0_02944.1_g00002.1, Rsa1.0_02657.1_g00005.1, Rsa1.0_00033.1_g00004.1, Rsa1.0_04497.1_g00003.1, Rsa1.0_00204.1_g00027.1, Rsa1.0_00464.1_g00012.1, Rsa1.0_01749.1_g00006.1, Rsa1.0_00434.1_g00012.1, Rsa1.0_01461.1_g00005.1, Rsa1.0_03701.1_g00001.1, Rsa1.0_00354.1_g00006.1, Rsa1.0_01492.1_g00004.1, Rsa1.0_00128.1_g00011.1, Rsa1.0_00105.1_g00027.1, Rsa1.0_03992.1_g00004.1, Rsa1.0_00329.1_g00007.1, Rsa1.0_06303.1_g00004.1, Rsa1.0_01117.1_g00010.1, Rsa1.0_00367.1_g00014.1, Rsa1.0_00811.1_g00004.1, Rsa1.0_00502.1_g00012.1, Rsa1.0_01626.1_g00005.1,
Rsa1.0_00101.1_g00034.1, Rsa1.0_00090.1_g00029.1, Rsa1.0_00137.1_g00017.1, Rsa1.0_00030.1_g00055.1, Rsa1.0_00157.1_g00023.1, Rsa1.0_00184.1_g00012.1, Rsa1.0_03225.1_g00003.1, Rsa1.0_00308.1_g00019.1, Rsa1.0_00128.1_g00045.1, Rsa1.0_00860.1_g00005.1, Rsa1.0_00102.1_g00008.1, Rsa1.0_04005.1_g00005.1, Rsa1.0_00040.1_g00033.1, Rsa1.0_00058.1_g00023.1, Rsa1.0_00577.1_g00028.1, Rsa1.0_04552.1_g00001.1, Rsa1.0_00374.1_g00022.1, Rsa1.0_00016.1_g00089.1, Rsa1.0_01580.1_g00006.1, Rsa1.0_05106.1_g00002.1, Rsa1.0_00249.1_g00010.1, Rsa1.0_01396.1_g00003.1, Rsa1.0_00204.1_g00028.1, Rsa1.0_00073.1_g00010.1, Rsa1.0_03818.1_g00003.1,
Rsa1.0_01133.1_g00001.1, Rsa1.0_00282.1_g00019.1, Rsa1.0_00011.1_g00007.1, Rsa1.0_00008.1_g00024.1, Rsa1.0_00576.1_g00001.1, Rsa1.0_02389.1_g00006.1, Rsa1.0_00628.1_g00003.1, Rsa1.0_03844.1_g00002.1, Rsa1.0_00087.1_g00069.1, Rsa1.0_02431.1_g00002.1, Rsa1.0_00178.1_g00009.1, Rsa1.0_00013.1_g00031.1, Rsa1.0_01278.1_g00008.1, Rsa1.0_00891.1_g00002.1, Rsa1.0_00353.1_g00004.1, Rsa1.0_02008.1_g00007.1, Rsa1.0_00055.1_g00006.1, Rsa1.0_02327.1_g00005.1, Rsa1.0_00005.1_g00026.1, Rsa1.0_00917.1_g00007.1, Rsa1.0_00279.1_g00020.1, Rsa1.0_00071.1_g00034.1, Rsa1.0_00079.1_g00035.1, Rsa1.0_00095.1_g00008.1, Rsa1.0_00877.1_g00005.1,
Rsa1.0_00065.1_g00069.1, Rsa1.0_00190.1_g00045.1, Rsa1.0_02671.1_g00002.1, Rsa1.0_00706.1_g00020.1, Rsa1.0_00127.1_g00033.1, Rsa1.0_01722.1_g00006.1, Rsa1.0_00312.1_g00008.1, Rsa1.0_00284.1_g00025.1, Rsa1.0_03139.1_g00003.1, Rsa1.0_00524.1_g00006.1, Rsa1.0_00123.1_g00057.1, Rsa1.0_03362.1_g00002.1, Rsa1.0_01643.1_g00008.1, Rsa1.0_02375.1_g00005.1, Rsa1.0_00035.1_g00016.1, Rsa1.0_00318.1_g00004.1, Rsa1.0_00054.1_g00005.1, Rsa1.0_00770.1_g00012.1, Rsa1.0_00556.1_g00013.1, Rsa1.0_00533.1_g00016.1, Rsa1.0_05122.1_g00004.1, Rsa1.0_01023.1_g00004.1, Rsa1.0_00107.1_g00059.1, Rsa1.0_00006.1_g00062.1, Rsa1.0_00055.1_g00007.1,
Rsa1.0_02409.1_g00002.1, Rsa1.0_02289.1_g00004.1, Rsa1.0_00481.1_g00014.1, Rsa1.0_00363.1_g00011.1, Rsa1.0_02431.1_g00008.1, Rsa1.0_00035.1_g00015.1, Rsa1.0_00414.1_g00018.1, Rsa1.0_03275.1_g00006.1, Rsa1.0_01526.1_g00007.1, Rsa1.0_00231.1_g00007.1, Rsa1.0_01485.1_g00008.1, Rsa1.0_00038.1_g00034.1, Rsa1.0_03019.1_g00003.1, Rsa1.0_00165.1_g00009.1, Rsa1.0_00869.1_g00009.1, Rsa1.0_00782.1_g00006.1, Rsa1.0_00950.1_g00007.1, Rsa1.0_00428.1_g00005.1, Rsa1.0_00208.1_g00003.1, Rsa1.0_00031.1_g00027.1, Rsa1.0_00645.1_g00032.1, Rsa1.0_00056.1_g00009.1, Rsa1.0_00179.1_g00016.1, Rsa1.0_04358.1_g00002.1, Rsa1.0_00185.1_g00020.1,
Rsa1.0_00017.1_g00023.1, Rsa1.0_04238.1_g00003.1, Rsa1.0_03662.1_g00001.1, Rsa1.0_00031.1_g00035.1, Rsa1.0_06549.1_g00002.1, Rsa1.0_00524.1_g00009.1, Rsa1.0_00067.1_g00026.1, Rsa1.0_03545.1_g00003.1, Rsa1.0_00018.1_g00067.1, Rsa1.0_03109.1_g00001.1, Rsa1.0_00101.1_g00006.1, Rsa1.0_00089.1_g00032.1, Rsa1.0_00025.1_g00009.1, Rsa1.0_02019.1_g00001.1, Rsa1.0_01646.1_g00006.1, Rsa1.0_00039.1_g00036.1, Rsa1.0_03181.1_g00001.1, Rsa1.0_06168.1_g00001.1, Rsa1.0_00201.1_g00009.1, Rsa1.0_00038.1_g00033.1, Rsa1.0_00093.1_g00011.1, Rsa1.0_01249.1_g00016.1, Rsa1.0_03131.1_g00002.1, Rsa1.0_00569.1_g00007.1, Rsa1.0_06803.1_g00003.1,
Rsa1.0_01218.1_g00003.1, Rsa1.0_00179.1_g00014.1, Rsa1.0_01679.1_g00001.1, Rsa1.0_00882.1_g00004.1, Rsa1.0_01527.1_g00003.1, Rsa1.0_00404.1_g00005.1, Rsa1.0_00131.1_g00057.1, Rsa1.0_00044.1_g00034.1, Rsa1.0_00867.1_g00005.1, Rsa1.0_00332.1_g00012.1, Rsa1.0_00040.1_g00024.1, Rsa1.0_02130.1_g00002.1, Rsa1.0_02180.1_g00003.1, Rsa1.0_07996.1_g00002.1, Rsa1.0_05661.1_g00004.1, Rsa1.0_01105.1_g00008.1, Rsa1.0_05007.1_g00002.1, Rsa1.0_03885.1_g00005.1, Rsa1.0_01960.1_g00004.1, Rsa1.0_00015.1_g00041.1, Rsa1.0_00627.1_g00004.1, Rsa1.0_01583.1_g00003.1, Rsa1.0_00373.1_g00005.1, Rsa1.0_00898.1_g00013.1, Rsa1.0_05081.1_g00002.1,
Rsa1.0_00415.1_g00012.1, Rsa1.0_00077.1_g00028.1, Rsa1.0_00512.1_g00016.1, Rsa1.0_00461.1_g00004.1, Rsa1.0_01844.1_g00005.1, Rsa1.0_06214.1_g00002.1, Rsa1.0_01603.1_g00009.1, Rsa1.0_01998.1_g00004.1, Rsa1.0_00146.1_g00003.1, Rsa1.0_03620.1_g00002.1, Rsa1.0_00031.1_g00019.1, Rsa1.0_05106.1_g00001.1, Rsa1.0_06570.1_g00003.1, Rsa1.0_00329.1_g00041.1, Rsa1.0_00293.1_g00018.1, Rsa1.0_00911.1_g00004.1, Rsa1.0_02505.1_g00010.1, Rsa1.0_00101.1_g00036.1, Rsa1.0_00045.1_g00005.1, Rsa1.0_03019.1_g00004.1, Rsa1.0_01827.1_g00005.1, Rsa1.0_01651.1_g00007.1, Rsa1.0_04220.1_g00002.1, Rsa1.0_00084.1_g00015.1, Rsa1.0_00688.1_g00005.1,
Rsa1.0_00101.1_g00025.1, Rsa1.0_01182.1_g00014.1, Rsa1.0_01992.1_g00004.1, Rsa1.0_00392.1_g00006.1, Rsa1.0_02923.1_g00005.1, Rsa1.0_02777.1_g00008.1, Rsa1.0_02204.1_g00002.1, Rsa1.0_00014.1_g00022.1, Rsa1.0_02085.1_g00002.1, Rsa1.0_01521.1_g00016.1, Rsa1.0_00064.1_g00054.1, Rsa1.0_00284.1_g00015.1, Rsa1.0_02365.1_g00002.1, Rsa1.0_00194.1_g00008.1, Rsa1.0_02905.1_g00005.1, Rsa1.0_00178.1_g00011.1, Rsa1.0_00602.1_g00013.1, Rsa1.0_00621.1_g00002.1, Rsa1.0_00040.1_g00059.1, Rsa1.0_00127.1_g00034.1, Rsa1.0_01763.1_g00001.1, Rsa1.0_00142.1_g00021.1, Rsa1.0_00077.1_g00026.1, Rsa1.0_02983.1_g00001.1, Rsa1.0_01355.1_g00013.1,
Rsa1.0_00425.1_g00004.1, Rsa1.0_00437.1_g00007.1, Rsa1.0_02916.1_g00003.1, Rsa1.0_00879.1_g00007.1, Rsa1.0_03410.1_g00005.1, Rsa1.0_03562.1_g00003.1, Rsa1.0_00869.1_g00010.1, Rsa1.0_00175.1_g00022.1, Rsa1.0_02343.1_g00001.1, Rsa1.0_00427.1_g00004.1, Rsa1.0_06877.1_g00001.1, Rsa1.0_01134.1_g00010.1, Rsa1.0_01466.1_g00010.1, Rsa1.0_06599.1_g00001.1, Rsa1.0_05792.1_g00001.1, Rsa1.0_00104.1_g00052.1, Rsa1.0_01026.1_g00009.1, Rsa1.0_00925.1_g00012.1, Rsa1.0_00178.1_g00008.1, Rsa1.0_00093.1_g00024.1, Rsa1.0_00964.1_g00016.1, Rsa1.0_00437.1_g00003.1, Rsa1.0_05864.1_g00003.1, Rsa1.0_01992.1_g00005.1, Rsa1.0_00793.1_g00006.1,
Rsa1.0_03378.1_g00005.1, Rsa1.0_00940.1_g00005.1, Rsa1.0_03294.1_g00006.1, Rsa1.0_03842.1_g00003.1, Rsa1.0_03391.1_g00003.1, Rsa1.0_01981.1_g00001.1, Rsa1.0_00131.1_g00045.1, Rsa1.0_00087.1_g00112.1, Rsa1.0_00812.1_g00007.1, Rsa1.0_00856.1_g00003.1, Rsa1.0_00015.1_g00021.1, Rsa1.0_00190.1_g00023.1, Rsa1.0_02772.1_g00001.1, Rsa1.0_06545.1_g00003.1, Rsa1.0_03818.1_g00002.1, Rsa1.0_00110.1_g00020.1, Rsa1.0_04573.1_g00004.1, Rsa1.0_05906.1_g00003.1, Rsa1.0_00550.1_g00014.1, Rsa1.0_00351.1_g00025.1, Rsa1.0_00948.1_g00007.1, Rsa1.0_00904.1_g00002.1, Rsa1.0_01355.1_g00004.1, Rsa1.0_03636.1_g00003.1, Rsa1.0_00056.1_g00066.1,
Rsa1.0_01419.1_g00010.1, Rsa1.0_00950.1_g00006.1, Rsa1.0_03319.1_g00002.1, Rsa1.0_01883.1_g00008.1, Rsa1.0_06975.1_g00002.1, Rsa1.0_01485.1_g00003.1, Rsa1.0_01771.1_g00005.1, Rsa1.0_01495.1_g00006.1, Rsa1.0_02213.1_g00004.1, Rsa1.0_00009.1_g00042.1, Rsa1.0_00802.1_g00007.1, Rsa1.0_05695.1_g00003.1, Rsa1.0_02606.1_g00006.1, Rsa1.0_00196.1_g00009.1, Rsa1.0_02672.1_g00003.1, Rsa1.0_00213.1_g00006.1, Rsa1.0_01552.1_g00004.1, Rsa1.0_01046.1_g00011.1, Rsa1.0_00556.1_g00016.1, Rsa1.0_00221.1_g00009.1, Rsa1.0_00699.1_g00003.1, Rsa1.0_01991.1_g00003.1, Rsa1.0_02782.1_g00005.1, Rsa1.0_00039.1_g00049.1, Rsa1.0_02329.1_g00003.1,
Rsa1.0_03366.1_g00004.1, Rsa1.0_00350.1_g00011.1, Rsa1.0_00852.1_g00005.1, Rsa1.0_00506.1_g00003.1, Rsa1.0_02707.1_g00005.1, Rsa1.0_06306.1_g00001.1, Rsa1.0_00092.1_g00034.1, Rsa1.0_00749.1_g00001.1, Rsa1.0_02668.1_g00001.1, Rsa1.0_04422.1_g00003.1, Rsa1.0_04643.1_g00002.1, Rsa1.0_00148.1_g00016.1, Rsa1.0_02654.1_g00002.1, Rsa1.0_00193.1_g00016.1, Rsa1.0_00025.1_g00030.1, Rsa1.0_00040.1_g00019.1, Rsa1.0_00543.1_g00013.1, Rsa1.0_01006.1_g00012.1, Rsa1.0_02820.1_g00001.1, Rsa1.0_01692.1_g00004.1, Rsa1.0_00833.1_g00001.1, Rsa1.0_00134.1_g00019.1, Rsa1.0_06830.1_g00002.1, Rsa1.0_00275.1_g00023.1, Rsa1.0_00543.1_g00014.1,
Rsa1.0_01838.1_g00007.1, Rsa1.0_00320.1_g00006.1, Rsa1.0_00582.1_g00003.1, Rsa1.0_00851.1_g00010.1, Rsa1.0_01261.1_g00007.1, Rsa1.0_01237.1_g00004.1, Rsa1.0_00030.1_g00043.1, Rsa1.0_02244.1_g00004.1, Rsa1.0_00019.1_g00027.1, Rsa1.0_00086.1_g00014.1, Rsa1.0_00131.1_g00056.1, Rsa1.0_00472.1_g00020.1, Rsa1.0_02316.1_g00003.1, Rsa1.0_00087.1_g00082.1, Rsa1.0_01484.1_g00009.1, Rsa1.0_00506.1_g00011.1, Rsa1.0_02359.1_g00001.1, Rsa1.0_02601.1_g00001.1, Rsa1.0_00051.1_g00009.1, Rsa1.0_00474.1_g00005.1, Rsa1.0_00054.1_g00018.1, Rsa1.0_01194.1_g00007.1, Rsa1.0_00526.1_g00015.1, Rsa1.0_01573.1_g00001.1, Rsa1.0_02212.1_g00009.1,
Rsa1.0_02707.1_g00004.1, Rsa1.0_02544.1_g00008.1, Rsa1.0_00172.1_g00011.1, Rsa1.0_01495.1_g00007.1, Rsa1.0_00796.1_g00013.1, Rsa1.0_00008.1_g00077.1, Rsa1.0_00128.1_g00010.1, Rsa1.0_00042.1_g00014.1, Rsa1.0_00734.1_g00013.1, Rsa1.0_01955.1_g00006.1, Rsa1.0_00271.1_g00021.1, Rsa1.0_02043.1_g00012.1, Rsa1.0_00216.1_g00005.1, Rsa1.0_00526.1_g00016.1, Rsa1.0_03477.1_g00001.1, Rsa1.0_00888.1_g00008.1, Rsa1.0_05804.1_g00003.1, Rsa1.0_00376.1_g00017.1, Rsa1.0_00596.1_g00017.1, Rsa1.0_00128.1_g00004.1, Rsa1.0_06807.1_g00002.1, Rsa1.0_01844.1_g00006.1, Rsa1.0_03280.1_g00005.1, Rsa1.0_00016.1_g00077.1, Rsa1.0_02027.1_g00003.1,
Rsa1.0_00016.1_g00061.1, Rsa1.0_02655.1_g00005.1, Rsa1.0_00524.1_g00010.1, Rsa1.0_04487.1_g00003.1, Rsa1.0_00260.1_g00010.1, Rsa1.0_06019.1_g00003.1, Rsa1.0_01521.1_g00015.1, Rsa1.0_00204.1_g00003.1, Rsa1.0_04229.1_g00002.1, Rsa1.0_03290.1_g00003.1, Rsa1.0_00952.1_g00005.1, Rsa1.0_00380.1_g00002.1, Rsa1.0_00005.1_g00015.1, Rsa1.0_00151.1_g00022.1, Rsa1.0_00453.1_g00013.1, Rsa1.0_00259.1_g00016.1, Rsa1.0_00101.1_g00026.1, Rsa1.0_05321.1_g00002.1, Rsa1.0_00293.1_g00006.1, Rsa1.0_01791.1_g00005.1, Rsa1.0_00066.1_g00010.1, Rsa1.0_00736.1_g00002.1, Rsa1.0_01960.1_g00003.1, Rsa1.0_00185.1_g00019.1, Rsa1.0_05897.1_g00001.1,
Rsa1.0_06582.1_g00001.1, Rsa1.0_01573.1_g00002.1, Rsa1.0_02218.1_g00001.1, Rsa1.0_01895.1_g00004.1, Rsa1.0_03165.1_g00004.1, Rsa1.0_03309.1_g00001.1, Rsa1.0_00046.1_g00015.1, Rsa1.0_00190.1_g00022.1, Rsa1.0_03105.1_g00002.1, Rsa1.0_06047.1_g00004.1, Rsa1.0_00034.1_g00006.1, Rsa1.0_04315.1_g00005.1, Rsa1.0_00006.1_g00043.1, Rsa1.0_03448.1_g00006.1, Rsa1.0_03422.1_g00003.1, Rsa1.0_00196.1_g00020.1, Rsa1.0_00402.1_g00004.1, Rsa1.0_03350.1_g00003.1, Rsa1.0_01579.1_g00005.1, Rsa1.0_01316.1_g00007.1, Rsa1.0_00016.1_g00060.1, Rsa1.0_00514.1_g00001.1, Rsa1.0_01023.1_g00001.1, Rsa1.0_01949.1_g00001.1, Rsa1.0_01424.1_g00001.1,
Rsa1.0_00380.1_g00021.1, Rsa1.0_00024.1_g00021.1, Rsa1.0_02007.1_g00001.1, Rsa1.0_00344.1_g00019.1, Rsa1.0_03092.1_g00002.1, Rsa1.0_00079.1_g00038.1, Rsa1.0_03863.1_g00005.1, Rsa1.0_00401.1_g00014.1, Rsa1.0_01588.1_g00008.1, Rsa1.0_00896.1_g00001.1, Rsa1.0_02910.1_g00005.1, Rsa1.0_00016.1_g00056.1, Rsa1.0_02670.1_g00001.1, Rsa1.0_00424.1_g00004.1, Rsa1.0_00706.1_g00019.1, Rsa1.0_02473.1_g00008.1, Rsa1.0_00383.1_g00013.1, Rsa1.0_00886.1_g00008.1, Rsa1.0_00016.1_g00118.1, Rsa1.0_06976.1_g00001.1, Rsa1.0_00020.1_g00003.1, Rsa1.0_00094.1_g00031.1
